Monobactam biosynthesis - Sphaerospermopsis torques-reginae
KEGG pathway stoq00261
Organism: Sphaerospermopsis torques-reginae (Prokaryotes > Bacteria > Cyanobacteriota > Sphaerospermopsis)
Derived from the reference map by orthology, which does not show that the pathway is active here.
Only part of this genome's gene assignments is listed here.
Class: Metabolism > Biosynthesis of other secondary metabolites

Reactions:
L-Aspartate => 4-Phospho-L-aspartate. ATP + L-Aspartate <=> ADP + 4-Phospho-L-aspartate (R00480, EC 2.7.2.4). Catalysed by aspartate kinase: K2F26_00565.
Sulfate => Adenylyl sulfate. ATP + Sulfate <=> Diphosphate + Adenylyl sulfate (R00529, EC 2.7.7.4). Catalysed by sulfate adenylyltransferase: sat (K2F26_10575).
Pyruvate + L-Aspartate 4-semialdehyde => (2S,4S)-4-Hydroxy-2,3,4,5-tetrahydrodipicolinate. L-Aspartate 4-semialdehyde + Pyruvate <=> (2S,4S)-4-Hydroxy-2,3,4,5-tetrahydrodipicolinate + H2O (R10147, EC 4.3.3.7). Catalysed by 4-hydroxy-tetrahydrodipicolinate synthase: dapA (K2F26_21760).
(2S,4S)-4-Hydroxy-2,3,4,5-tetrahydrodipicolinate => 2,3,4,5-Tetrahydrodipicolinate. 2,3,4,5-Tetrahydrodipicolinate + NAD+ + H2O <=> (2S,4S)-4-Hydroxy-2,3,4,5-tetrahydrodipicolinate + NADH + H+ (R04198, EC 1.17.1.8). Catalysed by 4-hydroxy-tetrahydrodipicolinate reductase: dapB (K2F26_09305).
(2S,4S)-4-Hydroxy-2,3,4,5-tetrahydrodipicolinate => 2,3,4,5-Tetrahydrodipicolinate. 2,3,4,5-Tetrahydrodipicolinate + NADP+ + H2O <=> (2S,4S)-4-Hydroxy-2,3,4,5-tetrahydrodipicolinate + NADPH + H+ (R04199, EC 1.17.1.8). Catalysed by 4-hydroxy-tetrahydrodipicolinate reductase: dapB.

Other genes on the map:
K2F26_21755: aspartate-semialdehyde dehydrogenase [K00133; EC 1.2.1.11]
